L-proline biosynthesis in Melghirimyces algeriensis

Class: Amino-acid biosynthesis. Proteins placed by automatic annotation (unreviewed entries).

Sub-pathway: L-glutamate 5-semialdehyde from L-glutamate
Step 1 of 2: glutamate 5-kinase (EC 2.7.2.11). Genes: proB (SAMN06264849_10313, A0A521C0Z9)
  L-glutamate + ATP = L-glutamyl 5-phosphate + ADP [RHEA:14877]
Step 2 of 2: glutamate-5-semialdehyde dehydrogenase (EC 1.2.1.41). Genes: proA (SAMN06264849_10312, A0A521C0Z2)
  L-glutamate 5-semialdehyde + phosphate + NADP(+) = L-glutamyl 5-phosphate + NADPH + H(+) [RHEA:19541]

Sub-pathway: L-glutamate 5-semialdehyde from L-ornithine
Step 1 of 1: ornithine aminotransferase (EC 2.6.1.13). Genes: rocD (SAMN06264849_102441, A0A521BUV3)
  a 2-oxocarboxylate + L-ornithine = L-glutamate 5-semialdehyde + an L-alpha-amino acid [RHEA:13877]

Sub-pathway: L-proline from L-glutamate 5-semialdehyde
Step 1 of 1: pyrroline-5-carboxylate reductase (EC 1.5.1.2). Genes: proC (SAMN06264849_102443, A0A521BUK8), proC (SAMN06264849_10743, A0A521DY95)
  L-proline + NAD(+) = (S)-1-pyrroline-5-carboxylate + NADH + 2 H(+) [RHEA:14105]
  L-proline + NADP(+) = (S)-1-pyrroline-5-carboxylate + NADPH + 2 H(+) [RHEA:14109]
